Organism: Homo sapiens
Evidence: text mining, prediction, high-throughput screens or automatic expansion of pathway diagrams; not curated as such by hand

Text-mined or predicted regulation:
E2F4 (Transcription factor E2F4) regulates transcription of [this gene product] [HTRIdb, PAZAR, DoRothEA confidence D; PMID 17531812]
Transcription factors without a cited paper, each regulates transcription of [this gene product]: CEBPA, EGR1, ETS1, FOS, FOXA1, SOX2, STAT1, TAL1 [PAZAR, DoRothEA confidence D]; CXXC4 [ReMap, DoRothEA confidence D]

Target: LIN9
Identifier: Q5TKA1
Protein name: Protein lin-9 homolog